Ubiquinone and other terpenoid-quinone biosynthesis in Paludibacter propionicigenes WB4
Subsystem of AGORA2 Paludibacter propionicigenes WB4, a genome-scale metabolic model of Paludibacter propionicigenes WB4, version 2.01. It holds 18 reactions and 5 genes.
Reactions are grouped by the subsystem they have in other AGORA2 strains.

1. Chorismate pyruvate lyase, EC 4.1.3.40
   chorismate -> 4-hydroxybenzoate + Pyruvate  (cytoplasm)

2. Hydroxybenzoate octaprenyltransferase, EC 2.5.1.39
   4-hydroxybenzoate + all-trans-Octaprenyl diphosphate -> 3-Octaprenyl-4-hydroxybenzoate + Diphosphate  (cytoplasm)

3. Octaprenyl-hydroxybenzoate decarboxylase, EC 4.1.1.-
   3-Octaprenyl-4-hydroxybenzoate + H+ -> 2-Octaprenylphenol + CO2  (cytoplasm)

4. 2-Octaprenylphenol hydroxylase (anaerobic)
   2-Octaprenylphenol + 2 ATP + 3 H2O + NAD+ -> 2-Octaprenyl-6-hydroxyphenol + 2 ADP + 3 H+ + NADH + 2 phosphate  (cytoplasm)

5. 2-octaprenyl-6-hydroxyphenol methylase, EC 2.1.1.222, 2.1.1.64
   2-Octaprenyl-6-hydroxyphenol + S-Adenosyl-L-methionine -> 2-Octaprenyl-6-methoxyphenol + S-Adenosyl-L-homocysteine + H+  (cytoplasm)

6. 2-octaprenyl-6-methoxyphenol hydroxylase (anaerobic), EC 1.14.13.-
   2-Octaprenyl-6-methoxyphenol + 2 ATP + 3 H2O + NAD+ -> 2-Octaprenyl-6-methoxy-1,4-benzoquinol + 2 ADP + 3 H+ + NADH + 2 phosphate  (cytoplasm)

7. 2-Octaprenyl-6-methoxy-benzoquinol methylase, EC 2.1.1.201
   2-Octaprenyl-6-methoxy-1,4-benzoquinol + S-Adenosyl-L-methionine -> 2-Octaprenyl-3-methyl-6-methoxy- 1,4-benzoquinol + S-Adenosyl-L-homocysteine + H+  (cytoplasm)

8. 2-Octaprenyl-3-methyl-6-methoxy-1,4-benzoquinol hydroxylase (anaerobic), EC 1.14.13.-
   2-Octaprenyl-3-methyl-6-methoxy- 1,4-benzoquinol + 2 ATP + 3 H2O + NAD+ -> 2-Octaprenyl-3-methyl-5-hydroxy-6-methoxy-1,4-benzoquinol + 2 ADP + 3 H+ + NADH + 2 phosphate  (cytoplasm)

9. 3-Dimethylubiquinonol 3-methyltransferase, EC 2.1.1.64
   2-Octaprenyl-3-methyl-5-hydroxy-6-methoxy-1,4-benzoquinol + S-Adenosyl-L-methionine -> S-Adenosyl-L-homocysteine + H+ + Ubiquinol-8  (cytoplasm)

10. isochorismate synthase, EC 5.4.99.6
   chorismate <-> Isochorismate  (cytoplasm)
   Genes: PALPR_RS07665 or PALPR_RS07665

11. 2-succinyl-5-enolpyruvyl-6-hydroxy-3-cyclohexene-1-carboxylic-acid synthase, EC 2.2.1.9
   2-Oxoglutarate + H+ + Isochorismate -> 2-Succinyl-5-enolpyruvyl-6-hydroxy-3-cyclohexene-1-carboxylate + CO2  (cytoplasm)
   Genes: PALPR_RS07660

12. 2-succinyl-6-hydroxy-2,4-cyclohexadiene-1-carboxylate synthase, EC 4.2.99.20
   2-Succinyl-5-enolpyruvyl-6-hydroxy-3-cyclohexene-1-carboxylate -> 2-Succinyl-6-hydroxy-2,4-cyclohexadiene-1-carboxylate + Pyruvate  (cytoplasm)

13. O-succinylbenzoate-CoA synthase, EC 4.2.1.-
   2-Succinyl-6-hydroxy-2,4-cyclohexadiene-1-carboxylate -> H2O + o-Succinylbenzoate  (cytoplasm)
   Genes: PALPR_RS07645

14. o-succinylbenzoate-CoA ligase, EC 6.2.1.26
   ATP + CoA + o-Succinylbenzoate -> AMP + Diphosphate + O-Succinylbenzoyl-CoA  (cytoplasm)
   Genes: PALPR_RS07640

15. 1,4-dihydroxy-2-naphthoyl-CoA synthase
   H+ + O-Succinylbenzoyl-CoA -> 1,4-Dihydroxy-2-naphthoyl-CoA + H2O  (cytoplasm)
   Genes: PALPR_RS07655

16. naphthoate synthase, EC 4.1.3.36
   O-Succinylbenzoyl-CoA -> CoA + 1,4-Dihydroxy-2-naphthoate  (cytoplasm)
   Genes: PALPR_RS07655

17. 1,4-dihydroxy-2-naphthoate octaprenyltransferase, EC 2.5.1.74
   1,4-Dihydroxy-2-naphthoate + H+ + all-trans-Octaprenyl diphosphate -> 2-Demethylmenaquinol 8 + CO2 + Diphosphate  (cytoplasm)

18. S-adenosylmethione:2-demthylmenaquinole methyltransferase (menaquinone 8), EC 2.1.1.163
   2-Demethylmenaquinol 8 + S-Adenosyl-L-methionine -> S-Adenosyl-L-homocysteine + H+ + Menaquinol 8  (cytoplasm)